Phosphatidylethanolamine biosynthesis in Emiliania huxleyi CCMP1516

Class: Phospholipid metabolism. Proteins placed by automatic annotation (unreviewed entries).

Other members. Genes: EMIHUDRAFT_98168 (A0A0D3KLV5), EMIHUDRAFT_462176 (A0A0D3KUY4)
